NAD(+) biosynthesis in Niveispirillum lacus

Class: Cofactor biosynthesis. Proteins placed by automatic annotation (unreviewed entries).

Sub-pathway: iminoaspartate from L-aspartate (oxidase route)
Step 1 of 1: L-aspartate oxidase (EC 1.4.3.16). Genes: CHU95_06310 (A0A255Z346)
  L-aspartate + O2 = iminosuccinate + H2O2 [RHEA:25876]

Sub-pathway: quinolinate from L-kynurenine
Step 2 of 3: kynureninase (EC 3.7.1.3). Genes: kynU (CHU95_10750, A0A255YZ31)
  L-kynurenine + H2O = anthranilate + L-alanine + H(+) [RHEA:16813]
  3-hydroxy-L-kynurenine + H2O = 3-hydroxyanthranilate + L-alanine + H(+) [RHEA:25143]

Sub-pathway: quinolinate from iminoaspartate
Step 1 of 1: quinolinate synthase (EC 2.5.1.72). Genes: nadA (CHU95_06315, A0A255Z313)
  iminosuccinate + dihydroxyacetone phosphate = quinolinate + phosphate + 2 H2O + H(+) [RHEA:25888]

Sub-pathway: nicotinate D-ribonucleotide from quinolinate
Step 1 of 1: nicotinate-nucleotide diphosphorylase (carboxylating) (EC 2.4.2.19). Genes: CHU95_06305 (A0A255Z4R5)
  nicotinate beta-D-ribonucleotide + CO2 + diphosphate = quinolinate + 5-phospho-alpha-D-ribose 1-diphosphate + 2 H(+) [RHEA:12733]

Sub-pathway: deamido-NAD(+) from nicotinate D-ribonucleotide
Step 1 of 1: nicotinate-nucleotide adenylyltransferase (EC 2.7.7.18). Genes: nadD (CHU95_18815, A0A255YUC1)
  nicotinate beta-D-ribonucleotide + ATP + H(+) = deamido-NAD(+) + diphosphate [RHEA:22860]

Sub-pathway: NAD(+) from deamido-NAD(+) (L-Gln route)
Step 1 of 1: NAD(+) synthase (glutamine-hydrolyzing) (EC 6.3.5.1). Genes: nadE (CHU95_18195, A0A255YUR3)
  deamido-NAD(+) + L-glutamine + ATP + H2O = L-glutamate + AMP + diphosphate + NAD(+) + H(+) [RHEA:24384]
